# Pentose phosphate pathway - Neobacillus cucumis
KEGG pathway ncm00030
Organism: Neobacillus cucumis (Prokaryotes > Bacteria > Bacilli > Neobacillus)
Projected from a reference pathway through KEGG orthologs, so not all of it need apply to this organism.
Only part of this genome's gene assignments is listed here.
Class: Metabolism > Carbohydrate metabolism

The pentose phosphate pathway is a process of glucose turnover that produces NADPH as reducing equivalents and pentoses as essential parts of nucleotides. There are two different phases in the pathway. One is irreversible oxidative phase in which glucose-6P is converted to ribulose-5P by oxidative decarboxylation, and NADPH is generated. The other is reversible non-oxidative phase in which phosphorylated sugars are interconverted to generate xylulose-5P, ribulose-5P, and ribose-5P. Phosphoribosyl pyrophosphate (PRPP) formed from ribose-5P is an activated compound used in the biosynthesis of histidine and purine/pyrimidine nucleotides. This pathway map also shows the Entner-Doudoroff pathway where 6-P-gluconate is dehydrated and then cleaved into pyruvate and glyceraldehyde-3P.

## Pentose phosphate pathway (Pentose phosphate cycle) (module M00004, complete in this genome)
(1) beta-D-Glucose 6-phosphate => D-Glucono-1,5-lactone 6-phosphate. beta-D-Glucose 6-phosphate + NADP+ <=> D-Glucono-1,5-lactone 6-phosphate + NADPH + H+ (R02736, EC 1.1.1.363, 1.1.1.49). Catalysed by glucose-6-phosphate 1-dehydrogenase: zwf (QNK12_22125), zwf (QNK12_22535). Alternatively: beta-D-Glucose 6-phosphate + NAD+ <=> D-Glucono-1,5-lactone 6-phosphate + NADH + H+ (R10907, EC 1.1.1.363). Catalysed by glucose-6-phosphate 1-dehydrogenase: zwf.
(2) D-Glucono-1,5-lactone 6-phosphate => 6-Phospho-D-gluconate. D-Glucono-1,5-lactone 6-phosphate + H2O <=> 6-Phospho-D-gluconate (R02035, EC 3.1.1.31). Catalysed by 6-phosphogluconolactonase: QNK12_03010, QNK12_25515.
(3) 6-Phospho-D-gluconate => D-Ribulose 5-phosphate. 6-Phospho-D-gluconate + NADP+ <=> D-Ribulose 5-phosphate + CO2 + NADPH + H+ (R01528, EC 1.1.1.44). Catalysed by 6-phosphogluconate dehydrogenase: gndA (QNK12_05625), gndA (QNK12_22115), gndA (QNK12_26110). Alternatively: 6-Phospho-D-gluconate + NAD+ <=> D-Ribulose 5-phosphate + CO2 + NADH + H+ (R10221, EC 1.1.1.343). Catalysed by 6-phosphogluconate dehydrogenase: gndA.
(4) D-Ribulose 5-phosphate <=> D-Xylulose 5-phosphate (R01529, EC 5.1.3.1). Catalysed by ribulose-phosphate 3-epimerase: rpe (QNK12_08875).
(5) From the product of step 3: D-Ribulose 5-phosphate <=> D-Ribose 5-phosphate. D-Ribose 5-phosphate <=> D-Ribulose 5-phosphate (R01056, EC 5.3.1.6). Catalysed by ribose 5-phosphate isomerase A: rpiA (QNK12_18515); ribose 5-phosphate isomerase B: rpiB (QNK12_17310), rpiB (QNK12_30290).
(6) D-Ribose 5-phosphate + D-Xylulose 5-phosphate <=> Sedoheptulose 7-phosphate + D-Glyceraldehyde 3-phosphate. Sedoheptulose 7-phosphate + D-Glyceraldehyde 3-phosphate <=> D-Ribose 5-phosphate + D-Xylulose 5-phosphate (R01641, EC 2.2.1.1). Catalysed by transketolase: QNK12_07080, QNK12_07085, tkt (QNK12_09800), tkt (QNK12_27965), tkt (QNK12_28255).
(7) Sedoheptulose 7-phosphate + D-Glyceraldehyde 3-phosphate <=> D-Erythrose 4-phosphate + D-Fructose 6-phosphate (R08575, EC 2.2.1.2). Catalysed by transaldolase: fsa (QNK12_18510), fsa (QNK12_30360).
(8) D-Erythrose 4-phosphate + D-Xylulose 5-phosphate <=> D-Fructose 6-phosphate + D-Glyceraldehyde 3-phosphate. D-Fructose 6-phosphate + D-Glyceraldehyde 3-phosphate <=> D-Erythrose 4-phosphate + D-Xylulose 5-phosphate (R01067, EC 2.2.1.1). Catalysed by transketolase: QNK12_07080, QNK12_07085, tkt.
(9) D-Fructose 6-phosphate <=> alpha-D-Glucose 6-phosphate. alpha-D-Glucose 6-phosphate <=> D-Fructose 6-phosphate (R13199, EC 5.3.1.9). Catalysed by glucose-6-phosphate isomerase: QNK12_22120, QNK12_26070.
(10) alpha-D-Glucose 6-phosphate <=> beta-D-Glucose 6-phosphate (R02739, EC 5.3.1.9). Catalysed by glucose-6-phosphate isomerase: QNK12_22120, QNK12_26070.

## Formaldehyde assimilation, ribulose monophosphate pathway (module M00345, complete in this genome)
(1) D-Ribulose 5-phosphate + Formaldehyde <=> D-arabino-Hex-3-ulose 6-phosphate (R05338, EC 4.1.2.43). Catalysed by 3-hexulose-6-phosphate synthase: QNK12_20395, hxlA (QNK12_22135).
(2) D-arabino-Hex-3-ulose 6-phosphate <=> D-Fructose 6-phosphate (R05339, EC 5.3.1.27). Catalysed by 6-phospho-3-hexuloisomerase: hxlB (QNK12_20390), hxlB (QNK12_22140).
(3) D-Fructose 6-phosphate => D-Fructose 1,6-bisphosphate. ATP + D-Fructose 6-phosphate <=> ADP + D-Fructose 1,6-bisphosphate (R00756, EC 2.7.1.11). Catalysed by 6-phosphofructokinase 1: pfkA (QNK12_24270).
(4) D-Fructose 1,6-bisphosphate <=> D-Glyceraldehyde 3-phosphate. D-Fructose 1,6-bisphosphate <=> Glycerone phosphate + D-Glyceraldehyde 3-phosphate (R01068, EC 4.1.2.13). Catalysed by fructose-bisphosphate aldolase, class II: QNK12_30365.

## Further reactions
- 2-Dehydro-3-deoxy-6-phospho-D-gluconate <=> D-Glyceraldehyde 3-phosphate + Pyruvate (R05605, EC 4.1.2.14). Catalysed by 2-dehydro-3-deoxyphosphogluconate aldolase / (4S)-4-hydroxy-2-oxoglutarate aldolase: eda (QNK12_20405).
- D-Ribose 5-phosphate <=> 5-Phospho-alpha-D-ribose 1-diphosphate. ATP + D-Ribose 5-phosphate <=> AMP + 5-Phospho-alpha-D-ribose 1-diphosphate (R01049, EC 2.7.6.1). Catalysed by ribose-phosphate pyrophosphokinase: QNK12_00290, QNK12_16025.
- 2-Dehydro-3-deoxy-D-gluconate => 2-Dehydro-3-deoxy-6-phospho-D-gluconate. ATP + 2-Dehydro-3-deoxy-D-gluconate <=> ADP + 2-Dehydro-3-deoxy-6-phospho-D-gluconate (R01541, EC 2.7.1.45). Catalysed by 2-dehydro-3-deoxygluconokinase: QNK12_20415, QNK12_28395.
- D-Glyceraldehyde 3-phosphate => 3-Phospho-D-glycerate. D-Glyceraldehyde 3-phosphate + NADP+ + H2O <=> 3-Phospho-D-glycerate + NADPH + H+ (R01058, EC 1.2.1.9). Catalysed by glyceraldehyde-3-phosphate dehydrogenase (NADP+): QNK12_10065.
- D-Fructose 1,6-bisphosphate => D-Fructose 6-phosphate. D-Fructose 1,6-bisphosphate + H2O <=> D-Fructose 6-phosphate + Orthophosphate (R00762, EC 3.1.3.11). Catalysed by fructose-1,6-bisphosphatase II: glpX (QNK12_30350).
- alpha-D-Glucose 6-phosphate <=> beta-D-Fructose 6-phosphate (R02740, EC 5.3.1.9). Catalysed by glucose-6-phosphate isomerase: QNK12_22120, QNK12_26070.
- D-Gluconic acid => 6-Phospho-D-gluconate. ATP + D-Gluconic acid <=> ADP + 6-Phospho-D-gluconate (R01737, EC 2.7.1.12). Catalysed by gluconokinase: gntK (QNK12_05705), gntK (QNK12_09390).
- D-Ribose <=> D-Ribose 5-phosphate. ATP + D-Ribose <=> ADP + D-Ribose 5-phosphate (R01051, EC 2.7.1.15). Catalysed by ribokinase: rbsK (QNK12_18085).
- alpha-D-Ribose 1-phosphate <=> D-Ribose 5-phosphate (R01057, EC 5.4.2.2, 5.4.2.7). Catalysed by phosphoglucomutase: QNK12_05815; phosphopentomutase: deoB (QNK12_22415).
- 2-Deoxy-D-ribose 1-phosphate <=> 2-Deoxy-D-ribose 5-phosphate (R02749, EC 5.4.2.7). Catalysed by phosphopentomutase: deoB.
- 2-Deoxy-D-ribose 5-phosphate <=> D-Glyceraldehyde 3-phosphate. 2-Deoxy-D-ribose 5-phosphate <=> D-Glyceraldehyde 3-phosphate + Acetaldehyde (R01066, EC 4.1.2.4). Catalysed by deoxyribose-phosphate aldolase: deoC (QNK12_05740), deoC (QNK12_17290), deoC (QNK12_23305).
- Deoxyribose <=> 2-Deoxy-D-ribose 5-phosphate. 2-Deoxy-D-ribose 5-phosphate + ADP <=> Deoxyribose + ATP (R02750, EC 2.7.1.15). Catalysed by ribokinase: rbsK.

## Modules complete in this genome
- Formaldehyde assimilation, ribulose monophosphate pathway (M00345)
- Pentose phosphate pathway (Pentose phosphate cycle) (M00004)
- PRPP biosynthesis, ribose-5P => PRPP (M00005)
- Pentose phosphate pathway, oxidative phase, glucose-6P => ribulose-5P (M00006)
- Pentose phosphate pathway, non-oxidative phase, fructose-6P => ribose-5P (M00007)
- Pentose phosphate pathway, archaea, fructose-6P => ribose-5P (M00580)
